Succinyl-CoA degradation in Aspergillus vadensis CBS 113365

Class: Ketone metabolism. Proteins placed by automatic annotation (unreviewed entries).

Sub-pathway: acetoacetyl-CoA from succinyl-CoA
Step 1 of 1: 3-oxoacid CoA-transferase (EC 2.8.3.5). Genes: BO88DRAFT_408344 (A0A319AZ44), BO88DRAFT_369890 (A0A319B1J1), BO88DRAFT_403705 (A0A319BXY8)
  a 3-oxo acid + succinyl-CoA = a 3-oxoacyl-CoA + succinate [RHEA:24564]
